FMN biosynthesis in Pyronema omphalodes CBS 100304

Class: Cofactor biosynthesis. Proteins placed by automatic annotation (unreviewed entries).

Sub-pathway: FMN from riboflavin (ATP route)
Step 1 of 1: riboflavin kinase (EC 2.7.1.26). Genes: PCON_14302 (U4LNV0)
  riboflavin + ATP = FMN + ADP + H(+) [RHEA:14357]
